EMBL GEMs Nitritalea halalkaliphila LW7: Murein Biosynthesis
Organism: Nitritalea halalkaliphila LW7
7 reactions and 4 genes.
The model file names no subsystems; reactions are grouped by the subsystem or pathway that their identifiers have in BiGG, VMH, KEGG or MetaCyc, so a group may be only a fragment of its pathway.

reaction | equation | compartment | EC | gene rule | PMID
N-Acetylneuraminate pyruvate-lyase | N-Acetyl-D-mannosamine + H2O + Phosphoenolpyruvate -> N-Acetylneuraminate + Phosphate | cytosol | 2.5.1.56 | WP_009054196.1 or WP_040670248.1 | -
Murein D,D-carboxypeptidase (murein5p4p) (periplasm) | H2O + Two linked disacharide pentapeptide and tetrapeptide murein units (uncrosslinked, middle of chain) -> D-Alanine + Two linked disacharide tetrapeptide murein units (uncrosslinked, middle of chain) | periplasm | 3.4.16.4 | - | -
Murein D,D-carboxypeptidase (murein5p3p) (periplasm) | H2O + Two linked disacharide pentapeptide and tripeptide murein units (uncrosslinked, middle of chain) -> D-Alanine + Two linked disacharide tetrapeptide and tripeptide murein units (uncrosslinked, middle of chain) | periplasm | 3.4.16.4 | - | -
Murein polymerizing transglycosylase | 2 Undecaprenyl-diphospho-N-acetylmuramoyl-(N-acetylglucosamine)-L-ala-D-glu-meso-2,6-diaminopimeloyl-D-ala-D-ala [cytosol] -> 2 H+ [cytosol] + 2 Undecaprenyl diphosphate [cytosol] + Two linked disacharide pentapeptide murein units (uncrosslinked, middle of chain) [periplasm] | several | - | WP_009055344.1 | -
Murein crosslinking transpeptidase 1A:(A2pm->D-ala) (periplasm) | Two linked disacharide pentapeptide murein units (uncrosslinked, middle of chain) -> D-Alanine + Two disacharide linked murein units, pentapeptide crosslinked tetrapeptide (A2pm->D-ala) (middle of chain) | periplasm | - | WP_009053839.1 | -
Murein crosslinking transpeptidase 1B:(A2pm->A2pm) (periplasm) | Two linked disacharide pentapeptide murein units (uncrosslinked, middle of chain) -> D-Alanyl-D-alanine + Two disacharide linked murein units, pentapeptide corsslinked tripeptide (A2pm->A2pm) (middle of chain) | periplasm | - | WP_009053839.1 | -
Murein L,D-carboxypeptidase (murein5px3p) (periplasm) | H2O + Two disacharide linked murein units, pentapeptide corsslinked tripeptide (A2pm->A2pm) (middle of chain) -> D-Alanyl-D-alanine + Two disacharide linked murein units, tripeptide crosslinked tripeptide (A2pm->A2pm) (middle of chain) | periplasm | 3.4.17.13 | - | -

Genes: WP_009054196.1, WP_040670248.1, WP_009053839.1, WP_009055344.1